MapMan bin: redox
Species: Chlamydomonas reinhardtii
Database: MapMan bin assignment (MapMan 3, JGI v5.5)
Identifier: 21
Child terms with annotated genes: redox > ascorbate and glutathione (34); redox > thioredoxin (35); redox > glutaredoxins (4); redox > misc (10); redox > heme (6); redox > misc;redox (1); redox > dismutases and catalases (7); redox > peroxiredoxin (8); redox > misc;N-metabolism (1); redox > misc;Co-factor and vitamine metabolism (1); redox > glutaredoxins;redox (1)

redox > ascorbate and glutathione (34):
CHLRE_01g019250v5, CHLRE_01g031500v5, CHLRE_01g042850v5, CHLRE_01g044700v5, CHLRE_01g045700v5, CHLRE_02g077100v5, CHLRE_02g087700v5, CHLRE_02g098350v5, CHLRE_03g197750v5, CHLRE_05g233900v5, CHLRE_06g262100v5, CHLRE_06g271200v5, CHLRE_07g325748v5, CHLRE_08g358525v5, CHLRE_08g368400v5, CHLRE_09g396252v5, CHLRE_09g401886v5, CHLRE_10g440850v5, CHLRE_10g456750v5, CHLRE_10g458450v5, CHLRE_13g567100v5, CHLRE_13g571450v5, CHLRE_13g574800v5, CHLRE_13g586550v5, CHLRE_13g588150v5,
CHLRE_16g659250v5, CHLRE_16g659300v5, CHLRE_16g670973v5, CHLRE_16g682725v5, CHLRE_16g683081v5, CHLRE_16g688550v5, CHLRE_17g698650v5, CHLRE_17g708800v5, CHLRE_17g712100v5

redox > thioredoxin (35):
CHLRE_14g624201v5, CHLRE_16g656600v5, CHLRE_01g066552v5, CHLRE_16g692751v5, CHLRE_12g518200v5, CHLRE_02g142800v5, CHLRE_01g052250v5, CHLRE_02g093800v5, CHLRE_13g579850v5, CHLRE_08g358579v5, CHLRE_13g585350v5, CHLRE_02g104350v5, CHLRE_12g554850v5, CHLRE_04g230928v5, CHLRE_12g496700v5, CHLRE_03g144787v5, CHLRE_02g098850v5, CHLRE_01g027450v5, CHLRE_09g391900v5, CHLRE_01g054150v5, CHLRE_05g248500v5, CHLRE_07g326600v5, CHLRE_17g712850v5, CHLRE_07g328150v5, CHLRE_05g243050v5,
CHLRE_16g656551v5, CHLRE_03g193950v5, CHLRE_02g098800v5, CHLRE_12g509250v5, CHLRE_01g033550v5, CHLRE_01g037800v5, CHLRE_10g446100v5, CHLRE_07g355600v5, CHLRE_03g157800v5, CHLRE_02g088200v5

redox > glutaredoxins (4):
CHLRE_06g278183v5, CHLRE_07g325600v5, CHLRE_12g513750v5, CHLRE_12g550400v5

redox > misc (10):
CHLRE_09g412350v5, CHLRE_01g006100v5, CHLRE_09g391650v5, CHLRE_09g391450v5, CHLRE_09g393506v5, CHLRE_12g487900v5, CHLRE_17g729950v5, CHLRE_09g393543v5, CHLRE_14g619900v5, CHLRE_11g481126v5

redox > heme (6):
- CHLRE_06g304400v5 (uncharacterized protein)
- CHLRE_14g609900v5 (uncharacterized protein)
- CHLRE_16g661000v5 (uncharacterized protein)
- CHLRE_16g661200v5 (uncharacterized protein)
- CHLRE_16g663000v5 (uncharacterized protein)
- CHLRE_16g666550v5 (uncharacterized protein)

redox > misc;redox (1):
CHLRE_16g659350v5

redox > dismutases and catalases (7):
- CHLRE_02g096150v5 (uncharacterized protein)
- CHLRE_09g417150v5 (uncharacterized protein)
- CHLRE_10g436050v5 (uncharacterized protein)
- CHLRE_12g490300v5 (uncharacterized protein)
- CHLRE_13g605150v5 (uncharacterized protein)
- CHLRE_16g676150v5 (uncharacterized protein)
- CHLRE_17g703176v5 (uncharacterized protein)

redox > peroxiredoxin (8):
- CHLRE_02g080900v5 (uncharacterized protein)
- CHLRE_01g014350v5 (uncharacterized protein)
- CHLRE_06g257601v5 (uncharacterized protein)
- CHLRE_10g449550v5 (uncharacterized protein)
- CHLRE_17g743897v5 (uncharacterized protein)
- CHLRE_10g422300v5 (uncharacterized protein)
- CHLRE_02g095069v5 (uncharacterized protein)
- CHLRE_02g114600v5 (uncharacterized protein)

redox > misc;N-metabolism (1):
- CHLRE_03g145547v5 (uncharacterized protein)

redox > misc;Co-factor and vitamine metabolism (1):
CHLRE_01g056331v5

redox > glutaredoxins;redox (1):
CHLRE_04g232602v5
